7,8-dihydroneopterin triphosphate biosynthesis in Caballeronia zhejiangensis

Class: Cofactor biosynthesis. Proteins placed by automatic annotation (unreviewed entries).

Sub-pathway: 7,8-dihydroneopterin triphosphate from GTP
Step 1 of 1: GTP cyclohydrolase I (EC 3.5.4.16). Genes: folE (BG60_15400, A0A656QEJ3), folE2 (BG60_37635, A0A656QHV3)
  GTP + H2O = 7,8-dihydroneopterin 3'-triphosphate + formate + H(+) [RHEA:17473]
